Histidine metabolism in Enterococcus sulfureus ATCC 49903
Subsystem of EMBL GEMs Enterococcus sulfureus ATCC 49903, a genome-scale metabolic model of Enterococcus sulfureus ATCC 49903. It holds 10 reactions and 12 genes.
The model file names no subsystems; reactions are grouped by the subsystem or pathway that their identifiers have in BiGG, VMH, KEGG or MetaCyc, so a group may be only a fragment of its pathway.

1. Phosphoribosylpyrophosphate synthetase, EC 2.7.6.1
   ATP + Alpha-D-Ribose 5-phosphate <-> AMP + H+ + 5-Phospho-alpha-D-ribose 1-diphosphate  (cytosol)
   Genes: WP_016184917.1 or WP_016186192.1

2. ATP phosphoribosyltransferase, EC 2.4.2.17
   ATP + 5-Phospho-alpha-D-ribose 1-diphosphate -> Diphosphate + 1-(5-Phosphoribosyl)-ATP  (cytosol)
   Genes: WP_016186442.1

3. Phosphoribosyl-ATP pyrophosphatase, EC 3.6.1.31
   H2O + 1-(5-Phosphoribosyl)-ATP -> H+ + Diphosphate + 1-(5-Phosphoribosyl)-AMP  (cytosol)
   Genes: WP_016186448.1 or WP_016186449.1

4. Phosphoribosyl-AMP cyclohydrolase, EC 3.5.4.19
   H2O + 1-(5-Phosphoribosyl)-AMP -> 1-(5-Phosphoribosyl)-5-[(5-phosphoribosylamino)methylideneamino]imidazole-4-carboxamide  (cytosol)
   Genes: WP_016186448.1

5. 1-(5-phosphoribosyl)-5-[(5-phosphoribosylamino)methylideneamino)imidazole-4-carboxamide isomerase, EC 5.3.1.16
   1-(5-Phosphoribosyl)-5-[(5-phosphoribosylamino)methylideneamino]imidazole-4-carboxamide <-> 5-[(5-phospho-1-deoxyribulos-1-ylamino)methylideneamino]-1-(5-phosphoribosyl)imidazole-4-carboxamide  (cytosol)
   Genes: WP_016186446.1

6. Imidazole-glycerol-3-phosphate synthase, EC 4.1.3.-
   L-Glutamine + 5-[(5-phospho-1-deoxyribulos-1-ylamino)methylideneamino]-1-(5-phosphoribosyl)imidazole-4-carboxamide -> 5-Amino-1-(5-Phospho-D-ribosyl)imidazole-4-carboxamide + D-erythro-1-(Imidazol-4-yl)glycerol 3-phosphate + L-Glutamate + H+  (cytosol)
   Genes: WP_016186447.1 or (WP_016186445.1 and WP_016186447.1)

7. Imidazoleglycerol-phosphate dehydratase, EC 4.2.1.19
   D-erythro-1-(Imidazol-4-yl)glycerol 3-phosphate -> H2O + 3-(Imidazol-4-yl)-2-oxopropyl phosphate  (cytosol)
   Genes: WP_016186444.1

8. Histidinol-phosphate transaminase, EC 2.6.1.9
   L-Glutamate + 3-(Imidazol-4-yl)-2-oxopropyl phosphate -> 2-Oxoglutarate + L-Histidinol phosphate  (cytosol)
   Genes: WP_016186440.1

9. Histidinol-phosphatase, EC 3.1.3.15
   H2O + L-Histidinol phosphate -> L-Histidinol + Phosphate  (cytosol)
   Genes: WP_016186439.1

10. Histidinol dehydrogenase, EC 1.1.1.23
   H2O + L-Histidinol + 2 NAD+ -> 3 H+ + L-Histidine + 2 NADH  (cytosol)
   Genes: WP_016186443.1